Organism: Roseivivax isoporae LMG 25204. Proteins placed by automatic annotation (unreviewed entries).

Sub-pathway: alpha-ribazole from 5,6-dimethylbenzimidazole
Step 1 of 2: nicotinate-nucleotide--dimethylbenzimidazole phosphoribosyltransferase (EC 2.4.2.21). Genes: cobT (RISW2_09170, X7F842)
  5,6-dimethylbenzimidazole + nicotinate beta-D-ribonucleotide = alpha-ribazole 5'-phosphate + nicotinate + H(+) [RHEA:11196]

Pathway: alpha-ribazole biosynthesis (nucleoside biosynthesis) in Roseivivax isoporae LMG 25204.
